Reactions with no subsystem in Bilophila wadsworthia 3 1 6
Subsystem of AGORA2 Bilophila wadsworthia 3 1 6, a genome-scale metabolic model of Bilophila wadsworthia 3 1 6, version 2.01. It holds 22 reactions and 7 genes.

1. ATP synthase (four protons for one ATP), periplasmatic
   ADP [cytosol] + 4 H+ [periplasm] + phosphate [cytosol] -> ATP [cytosol] + H2O [cytosol] + 3 H+ [cytosol]

2. cytochrome oxidase bd (ubiquinol-8: 2 protons), periplasmatic
   2 H+ [cytosol] + 0.5 O2 [cytosol] + Ubiquinol-8 [cytosol] -> H2O [cytosol] + 2 H+ [periplasm] + Ubiquinone-8 [cytosol]

3. formate dehydrogenase (quinone-8: 2 protons), periplasmatic
   Formate [cytosol] + 3 H+ [cytosol] + Ubiquinone-8 [cytosol] -> CO2 [cytosol] + 2 H+ [periplasm] + Ubiquinol-8 [cytosol]

4. hydrogenase (ubiquinone-8: 2 protons), periplasmatic
   Hydrogen [cytosol] + 2 H+ [cytosol] + Ubiquinone-8 [cytosol] -> 2 H+ [periplasm] + Ubiquinol-8 [cytosol]

5. NADH dehydrogenase (ubiquinone-8 ), EC 1.6.5.3
   H+ + NADH + Ubiquinone-8 -> NAD+ + Ubiquinol-8  (cytosol)
   Genes: 563192.3.peg.2865

6. Nitrate reductase (Ubiquinol-8), periplasmatic
   2 H+ [cytosol] + Nitrate [cytosol] + Ubiquinol-8 [cytosol] -> H2O [cytosol] + 2 H+ [periplasm] + Nitrite [cytosol] + Ubiquinone-8 [cytosol]

7. Cytochrome c nitrite reductase, EC 1.7.2.2
   6 Ferricytochrome c + 2 H2O + Ammonium <-> 6 Ferrocytochrome C + 8 H+ + Nitrite  (cytosol)
   Genes: 563192.3.peg.803

8. Respiratory nitrate reductase, periplasmic (Ubiquinol), periplasmatic
   Nitrate [periplasm] + Ubiquinol-8 [cytosol] -> H2O [periplasm] + Nitrite [periplasm] + Ubiquinone-8 [cytosol]

9. Ammonia-forming cytochrome c nitrite reductase, periplasmic (Menaquinol), periplasmatic
   2 H+ [periplasm] + 3 Menaquinol 8 [cytosol] + Nitrite [periplasm] -> 2 H2O [periplasm] + 3 Menaquinone 8 [cytosol] + Ammonium [periplasm]

10. Hydrogenase (menaquinone8: 2 protons), periplasmatic
   Hydrogen [cytosol] + 2 H+ [cytosol] + Menaquinone 8 [cytosol] -> 2 H+ [periplasm] + Menaquinol 8 [cytosol]

11. cytochrome oxidase bd (menaquinol-8: 2 protons), periplasmatic
   2 H+ [cytosol] + Menaquinol 8 [cytosol] + 0.5 O2 [cytosol] -> H2O [cytosol] + 2 H+ [periplasm] + Menaquinone 8 [cytosol]

12. NADH dehydrogenase (menaquinone-8 & 0 protons), EC 1.6.5.3
   H+ + Menaquinone 8 + NADH -> Menaquinol 8 + NAD+  (cytosol)
   Genes: 563192.3.peg.2865

13. Dimethyl sulfoxide reductase (Menaquinol 8), EC 1.8.5.3
   Dimethyl sulfoxide + Menaquinol 8 -> Dimethyl sulfide + H2O + Menaquinone 8  (cytosol)
   Genes: 563192.3.peg.1520 and 563192.3.peg.1521 and 563192.3.peg.1522

14. Nitrate reductase (Menaquinol-8), periplasmatic
   2 H+ [cytosol] + Menaquinol 8 [cytosol] + Nitrate [cytosol] -> H2O [cytosol] + 2 H+ [periplasm] + Menaquinone 8 [cytosol] + Nitrite [cytosol]

15. Respiratory nitrate reductase, periplasmic (Menaquinol), periplasmatic
   Menaquinol 8 [cytosol] + Nitrate [periplasm] -> H2O [periplasm] + Menaquinone 8 [cytosol] + Nitrite [periplasm]

16. Ammonia-forming cytochrome c nitrite reductase, periplasmic (Ubiquinol), periplasmatic
   2 H+ [periplasm] + Nitrite [periplasm] + 3 Ubiquinol-8 [cytosol] -> 2 H2O [periplasm] + Ammonium [periplasm] + 3 Ubiquinone-8 [cytosol]

17. Trimethylamine N-oxide reductase (menaquinol 8), EC 1.6.6.9
   H+ + Menaquinol 8 + Trimethylamine N-oxide -> H2O + Menaquinone 8 + trimethylamine  (cytosol)
   Genes: 563192.3.peg.1520 and 563192.3.peg.1521 and 563192.3.peg.1522

18. biomass525
   0.0078094 acyl carrier protein + 0.092476 Peptidoglycan polymer (n subunits) + 0.50006 L-alanine + 0.0078094 S-Adenosyl-L-methionine + 0.28827 L-arginine + 0.23468 L-asparagine + 0.23468 L-aspartate + 40.1701 ATP + 0.0078094 calcium(2+) + 0.0078094 Chloride + 0.0078094 CoA + 0.0078094 Co2+ + 0.025039 core oligosaccharide lipid A + 0.12988 CTP + 0.0078094 Cu2+ + 0.08898 L-cysteine + 0.011747 dATP + 0.011747 dCTP + 0.011747 dGTP + DNA replication + 0.02504 dTDP-L-rhamnose + 0.011747 dTTP + 0.0078094 FAD + 0.0078094 Fe2+ + 0.0078094 Fe3+ + 0.25601 L-glutamine + 0.25601 L-glutamate + 0.5958 Glycine + 0.2091 GTP + 34.7965 H2O + 0.092623 L-histidine + 0.28255 L-isoleucine + 0.0078094 potassium + 0.43866 L-leucine + 0.33355 L-lysine + 0.14934 L-methionine + 0.0078094 magnesium + 0.0078094 Mn2+ + 0.0078094 NAD+ + 0.0078094 NADP+ + 0.18056 L-phenylalanine + 0.21543 L-proline + Protein biosynthesis + 0.0078094 Pyridoxal 5-phosphate + 0.0078094 Riboflavin + RNA transcription + 0.2097 L-serine + 0.0078094 sulfate + 0.24665 L-threonine + 0.055157 L-tryptophan + 0.13425 L-tyrosine + 0.092476 Undecaprenyl diphosphate + 0.14027 UTP + 0.4116 L-valine + 0.0078094 Zinc -> 0.092476 Peptidoglycan polymer (n-1 subunits) + 40 ADP + 0.0078094 apoprotein + Produced biomass + 40 H+ + 39.9922 phosphate + 0.6024 Diphosphate  (cytosol)

19. Dimethyl sulfoxide reductase (Demethylmenaquinol 8), EC 1.8.5.3
   2-Demethylmenaquinol 8 + Dimethyl sulfoxide -> 2-Demethylmenaquinone 8 + Dimethyl sulfide + H2O  (cytosol)
   Genes: 563192.3.peg.1520 and 563192.3.peg.1521 and 563192.3.peg.1522

20. Hydrogenase (Demethylmenaquinone-8: 2 protons), EC 1.12.99.6
   2-Demethylmenaquinone 8 + Hydrogen -> 2-Demethylmenaquinol 8  (cytosol)
   Genes: 563192.3.peg.1633 and 563192.3.peg.1634

21. Trimethylamine N-oxide reductase (demethylmenaquinol 8), EC 1.6.6.9
   2-Demethylmenaquinol 8 + H+ + Trimethylamine N-oxide -> 2-Demethylmenaquinone 8 + H2O + trimethylamine  (cytosol)
   Genes: 563192.3.peg.1520 and 563192.3.peg.1521 and 563192.3.peg.1522

22. NADH dehydrogenase (demethylmenaquinone-8 & 0 protons), EC 1.6.5.3
   2-Demethylmenaquinone 8 + H+ + NADH -> 2-Demethylmenaquinol 8 + NAD+  (cytosol)
   Genes: 563192.3.peg.2865

Genes: 563192.3.peg.1520, 563192.3.peg.1521, 563192.3.peg.1522, 563192.3.peg.1633, 563192.3.peg.1634, 563192.3.peg.2865, 563192.3.peg.803